Nutrient uptake > sulfur assimilation > sulfite detoxification
Zea mays, MapMan bin assignment (MapMan store resource 537)

Identifier: 25.2.2
Parent bin: Nutrient uptake > sulfur assimilation
Child terms with annotated genes: Nutrient uptake > sulfur assimilation > sulfite detoxification > sulfite oxidase (1)

Nutrient uptake > sulfur assimilation > sulfite detoxification > sulfite oxidase (1):
LOC103642918
